Carbon fixation pathways in prokaryotes - Staphylococcus casei
KEGG pathway scaq00720
Organism: Staphylococcus casei (Prokaryotes > Bacteria > Bacilli > Staphylococcus)
Projected from a reference pathway through KEGG orthologs, so not all of it need apply to this organism.
Class: Metabolism > Energy metabolism

[Phosphate acetyltransferase-acetate kinase pathway, acetyl-CoA => acetate (module M00579, complete in this genome)]
1) Acetyl-CoA <=> Acetyl phosphate. Acetyl-CoA + Orthophosphate <=> CoA + Acetyl phosphate (R00230, EC 2.3.1.8). Catalysed by phosphate acetyltransferase: pta (QMO72_11360).
2) Acetyl phosphate <=> Acetate. ATP + Acetate <=> ADP + Acetyl phosphate (R00315, EC 2.7.2.1). Catalysed by acetate kinase: QMO72_05995.

[Reductive citrate cycle (Arnon-Buchanan cycle) (module M00173, partly present)]
1) Acetyl-CoA => Pyruvate. 2 Reduced ferredoxin + Acetyl-CoA + CO2 + 2 H+ <=> 2 Oxidized ferredoxin + Pyruvate + CoA (R01196, EC 1.2.7.11). Catalysed by 2-oxoglutarate/2-oxoacid ferredoxin oxidoreductase subunit alpha: QMO72_08170; 2-oxoglutarate/2-oxoacid ferredoxin oxidoreductase subunit beta: QMO72_08165.
2) Pyruvate => Phosphoenolpyruvate. ATP + Pyruvate + Orthophosphate <=> AMP + Phosphoenolpyruvate + Diphosphate (R00206, EC 2.7.9.1). Catalysed by pyruvate, orthophosphate dikinase: ppdK (QMO72_01240).
3) Phosphoenolpyruvate => Oxaloacetate. Reaction R00345. No gene is listed for this step.
- Alternative to steps 2-3: Pyruvate => Oxaloacetate. ATP + Pyruvate + HCO3- <=> ADP + Orthophosphate + Oxaloacetate (R00344, EC 6.4.1.1). Catalysed by pyruvate carboxylase: QMO72_09055.
4) Oxaloacetate => (S)-Malate. (S)-Malate + NAD+ <=> Oxaloacetate + NADH + H+ (R00342, EC 1.1.1.37). Catalysed by malate dehydrogenase: mdh (QMO72_10850).
5) (S)-Malate <=> Fumarate. (S)-Malate <=> Fumarate + H2O (R01082, EC 4.2.1.2). Catalysed by fumarate hydratase, class II: fumC (QMO72_05095).
6) Fumarate <=> Succinate. Quinone + Succinate <=> Hydroquinone + Fumarate (R02164, EC 1.3.5.1). Catalysed by succinate dehydrogenase flavoprotein subunit: sdhA (QMO72_08920); succinate dehydrogenase iron-sulfur subunit: sdhB (QMO72_08915); succinate dehydrogenase cytochrome b subunit: QMO72_08925.
7) Succinate => Succinyl-CoA. ATP + Succinate + CoA <=> ADP + Orthophosphate + Succinyl-CoA (R00405, EC 6.2.1.5). Catalysed by succinyl-CoA synthetase alpha subunit: sucD (QMO72_08385); succinyl-CoA synthetase beta subunit: sucC (QMO72_08390).
8) Succinyl-CoA => 2-Oxoglutarate. 2 Reduced ferredoxin + Succinyl-CoA + CO2 + 2 H+ <=> 2 Oxidized ferredoxin + 2-Oxoglutarate + CoA (R01197, EC 1.2.7.11, 1.2.7.3). Catalysed by 2-oxoglutarate/2-oxoacid ferredoxin oxidoreductase subunit alpha: QMO72_08170; 2-oxoglutarate/2-oxoacid ferredoxin oxidoreductase subunit beta: QMO72_08165.
9) 2-Oxoglutarate => Isocitrate. Isocitrate + NADP+ <=> 2-Oxoglutarate + CO2 + NADPH + H+ (R00267, EC 1.1.1.42). Catalysed by isocitrate dehydrogenase: icd (QMO72_06090).
10) Isocitrate => cis-Aconitate. Isocitrate <=> cis-Aconitate + H2O (R01900, EC 4.2.1.3). Catalysed by aconitate hydratase: acnA (QMO72_07900).
11) cis-Aconitate => Citrate. Citrate <=> cis-Aconitate + H2O (R01325, EC 4.2.1.3). Catalysed by aconitate hydratase: acnA.
12) Citrate => (3S)-Citryl-CoA. Reaction R01322. No gene is listed for this step.
13) (3S)-Citryl-CoA => Oxaloacetate + Acetyl-CoA. Reaction R00354. No gene is listed for this step.

[Further reactions]
- Acetyl-CoA => Malonyl-CoA. ATP + Acetyl-CoA + HCO3- <=> ADP + Orthophosphate + Malonyl-CoA (R00742, EC 6.4.1.2). Catalysed by acetyl-CoA carboxylase, biotin carboxylase subunit: QMO72_06560, accC (QMO72_06935); acetyl-CoA carboxylase carboxyl transferase subunit alpha: QMO72_06065; acetyl-CoA carboxylase carboxyl transferase subunit beta: accD (QMO72_06060); acetyl-CoA carboxylase biotin carboxyl carrier protein: QMO72_06555, accB (QMO72_06930).
- Acetoacetyl-CoA => Acetyl-CoA. 2 Acetyl-CoA <=> CoA + Acetoacetyl-CoA (R00238, EC 2.3.1.9). Catalysed by acetyl-CoA C-acetyltransferase: QMO72_01905, QMO72_11430.
- Formate + Tetrahydrofolate => 10-Formyltetrahydrofolate. Tetrahydrofolate + Formate + ATP <=> ADP + Orthophosphate + 10-Formyltetrahydrofolate (R00943, EC 6.3.4.3). Catalysed by formate--tetrahydrofolate ligase: QMO72_05885.
- 10-Formyltetrahydrofolate => 5,10-Methenyltetrahydrofolate. 5,10-Methenyltetrahydrofolate + H2O <=> 10-Formyltetrahydrofolate + H+ (R01655, EC 3.5.4.9). Catalysed by methylenetetrahydrofolate dehydrogenase (NADP+) / methenyltetrahydrofolate cyclohydrolase: folD (QMO72_09310).
- 5,10-Methenyltetrahydrofolate => 5,10-Methylenetetrahydrofolate. 5,10-Methylenetetrahydrofolate + NADP+ <=> 5,10-Methenyltetrahydrofolate + NADPH (R01220, EC 1.5.1.5). Catalysed by methylenetetrahydrofolate dehydrogenase (NADP+) / methenyltetrahydrofolate cyclohydrolase: folD.
- Acetate => Acetyl-CoA. ATP + Acetate + CoA <=> AMP + Diphosphate + Acetyl-CoA (R00235, EC 6.2.1.1). Catalysed by acetyl-CoA synthetase: acsA (QMO72_05880), QMO72_12650.

[Modules complete in this genome]
- Phosphate acetyltransferase-acetate kinase pathway, acetyl-CoA => acetate (M00579)
